Folate biosynthesis in Methylomusa anaerophila MMFC1

Genome GCF_003966895.1 (Negativicutes); 7 of 9 orthologous groups present.

- FolE2, GTP cyclohydrolase II (COG1469; EC 3.5.4.16): MAMMFC1_RS19800 (WP_126310812.1, 261 aa)
- NIF3, GTP cyclohydrolase II (COG0327; EC 3.5.4.16): MAMMFC1_RS17330 (WP_126309725.1, 372 aa)
- PhoA, Alkaline phosphatase (COG1785; EC 3.1.3.1): MAMMFC1_RS04590 (WP_232035662.1, 595 aa)
- FolB, Dihydroneopterin aldolase (COG1539; EC 4.1.2.25): MAMMFC1_RS19285 (WP_126310062.1, 122 aa)
- FolK, 7,8-dihydro-6-hydroxymethylpterin-pyrophosphokinase (COG0801; EC 2.7.6.3): MAMMFC1_RS19280 (WP_126310061.1, 176 aa)
- FolP, Dihydropteroate synthase (COG0294; EC 2.5.1.15): MAMMFC1_RS19290 (WP_126310063.1, 399 aa)
- FolC, Folylpolyglutamate synthase/Dihydrofolate synthase (COG0285; EC 6.3.2.12;EC 6.3.2.17): MAMMFC1_RS02025 (WP_126306024.1, 426 aa)
Not found in this genome: FolE (COG0302), FolA (COG0262)
